A KEGG organism pathway
Organism: Pseudodesulfovibrio sediminis (Prokaryotes > Bacteria > Thermodesulfobacteriota > Pseudodesulfovibrio)
Genes are placed on KEGG's reference pathway by orthology. The organism may not use every step.

Reaction sequence 1:
1. Chorismate => Anthranilate. Chorismate + Ammonia <=> Anthranilate + Pyruvate + H2O (R00985, EC 4.1.3.27). Catalysed by anthranilate synthase component I: PSDVSF_32790; anthranilate synthase component II: trpG (PSDVSF_32780). Alternatively: Chorismate + L-Glutamine <=> Anthranilate + Pyruvate + L-Glutamate (R00986, EC 4.1.3.27). Catalysed by anthranilate synthase component I: PSDVSF_32790; anthranilate synthase component II: trpG.
2. Anthranilate <=> N-(5-Phospho-D-ribosyl)anthranilate. N-(5-Phospho-D-ribosyl)anthranilate + Diphosphate <=> Anthranilate + 5-Phospho-alpha-D-ribose 1-diphosphate (R01073, EC 2.4.2.18). Catalysed by anthranilate phosphoribosyltransferase: trpD (PSDVSF_32770).
3. N-(5-Phospho-D-ribosyl)anthranilate <=> 1-(2-Carboxyphenylamino)-1-deoxy-D-ribulose 5-phosphate (R03509, EC 5.3.1.24). Catalysed by phosphoribosylanthranilate isomerase: trpF (PSDVSF_32750).
4. 1-(2-Carboxyphenylamino)-1-deoxy-D-ribulose 5-phosphate <=> Indoleglycerol phosphate. 1-(2-Carboxyphenylamino)-1-deoxy-D-ribulose 5-phosphate <=> Indoleglycerol phosphate + CO2 + H2O (R03508, EC 4.1.1.48). Catalysed by indole-3-glycerol phosphate synthase: trpC (PSDVSF_32760).
5. Indoleglycerol phosphate <=> L-Tryptophan. L-Serine + Indoleglycerol phosphate <=> L-Tryptophan + D-Glyceraldehyde 3-phosphate + H2O (R02722, EC 4.2.1.20). Catalysed by tryptophan synthase alpha chain: trpA (PSDVSF_32730); tryptophan synthase beta chain: trpB-2 (PSDVSF_32740); tryptophan synthase beta chain: trpB (PSDVSF_33400).

Reaction sequence 2 (genes listed for only part of it):
1. Phosphoenolpyruvate + D-Erythrose 4-phosphate => 2-Dehydro-3-deoxy-D-arabino-heptonate 7-phosphate. Reaction R01826. No gene is listed for this step.
2. 2-Dehydro-3-deoxy-D-arabino-heptonate 7-phosphate => 3-Dehydroquinate. Reaction R03083. No gene is listed for this step.
3. 3-Dehydroquinate <=> 3-Dehydroshikimate. 3-Dehydroquinate <=> 3-Dehydroshikimate + H2O (R03084, EC 4.2.1.10). Catalysed by 3-dehydroquinate dehydratase II: aroQ (PSDVSF_03840).
4. 3-Dehydroshikimate <=> Shikimate. Reaction R02413. No gene is listed for this step.
5. Shikimate => Shikimate 3-phosphate. ATP + Shikimate <=> ADP + Shikimate 3-phosphate (R02412, EC 2.7.1.71). Catalysed by shikimate kinase: aroK (PSDVSF_08370), aroK-2 (PSDVSF_28920).
6. Shikimate 3-phosphate <=> 5-O-(1-Carboxyvinyl)-3-phosphoshikimate. Phosphoenolpyruvate + Shikimate 3-phosphate <=> Orthophosphate + 5-O-(1-Carboxyvinyl)-3-phosphoshikimate (R03460, EC 2.5.1.19). Catalysed by 3-phosphoshikimate 1-carboxyvinyltransferase: aroA (PSDVSF_32810).
7. 5-O-(1-Carboxyvinyl)-3-phosphoshikimate => Chorismate. 5-O-(1-Carboxyvinyl)-3-phosphoshikimate <=> Chorismate + Orthophosphate (R01714, EC 4.2.3.5). Catalysed by chorismate synthase: aroC (PSDVSF_08340).

Reaction sequence 3:
1. Chorismate <=> Prephenate (R01715, EC 5.4.99.5). Catalysed by chorismate mutase / prephenate dehydratase: PSDVSF_32820.
2. Prephenate <=> 3-(4-Hydroxyphenyl)pyruvate. Prephenate + NAD+ <=> 3-(4-Hydroxyphenyl)pyruvate + CO2 + NADH + H+ (R01728, EC 1.3.1.12). Catalysed by prephenate dehydrogenase: PSDVSF_32800.
3. 3-(4-Hydroxyphenyl)pyruvate <=> L-Tyrosine. L-Tyrosine + 2-Oxoglutarate <=> 3-(4-Hydroxyphenyl)pyruvate + L-Glutamate (R00734, EC 2.6.1.1, 2.6.1.9). Catalysed by aspartate aminotransferase: aspB (PSDVSF_18520); histidinol-phosphate aminotransferase: hisC (PSDVSF_19860); aspartate aminotransferase: PSDVSF_17240.

Further reactions:
  Prephenate => Phenylpyruvate. Prephenate <=> Phenylpyruvate + H2O + CO2 (R01373, EC 4.2.1.51). Catalysed by chorismate mutase / prephenate dehydratase: PSDVSF_32820.
  Phenylpyruvate <=> L-Phenylalanine. L-Phenylalanine + 2-Oxoglutarate <=> Phenylpyruvate + L-Glutamate (R00694, EC 2.6.1.1, 2.6.1.9). Catalysed by aspartate aminotransferase: aspB; histidinol-phosphate aminotransferase: hisC; aspartate aminotransferase: PSDVSF_17240.
  L-Arogenate => L-Phenylalanine. L-Arogenate <=> L-Phenylalanine + H2O + CO2 (R00691, EC 4.2.1.51). Catalysed by chorismate mutase / prephenate dehydratase: PSDVSF_32820.
  Indoleglycerol phosphate <=> Indole. Indoleglycerol phosphate <=> Indole + D-Glyceraldehyde 3-phosphate (R02340, EC 4.2.1.20). Catalysed by tryptophan synthase alpha chain: trpA; tryptophan synthase beta chain: trpB-2; tryptophan synthase beta chain: trpB.
  Indole => L-Tryptophan. L-Serine + Indole <=> L-Tryptophan + H2O (R00674, EC 4.2.1.20). Catalysed by tryptophan synthase alpha chain: trpA; tryptophan synthase beta chain: trpB-2; tryptophan synthase beta chain: trpB.
  6-Deoxy-5-ketofructose 1-phosphate + L-Aspartate 4-semialdehyde => 2-Amino-3,7-dideoxy-D-threo-hept-6-ulosonic acid. L-Aspartate 4-semialdehyde + 6-Deoxy-5-ketofructose 1-phosphate <=> 2-Amino-3,7-dideoxy-D-threo-hept-6-ulosonic acid + Hydroxypyruvaldehyde phosphate (R08568, EC 2.2.1.10). Catalysed by fructose-bisphosphate aldolase / 2-amino-3,7-dideoxy-D-threo-hept-6-ulosonate synthase: aroA'_3 (PSDVSF_32840), aroA'_1 (PSDVSF_08020).
  2-Amino-3,7-dideoxy-D-threo-hept-6-ulosonic acid => 3-Dehydroquinate. 2-Amino-3,7-dideoxy-D-threo-hept-6-ulosonic acid + H2O + NAD+ <=> 3-Dehydroquinate + Ammonia + NADH + H+ (R08569, EC 1.4.1.24). Catalysed by 3-dehydroquinate synthase II: PSDVSF_32830.

This pathway is Phenylalanine, tyrosine and tryptophan biosynthesis - Pseudodesulfovibrio sediminis.
KEGG pathway psef00400
Class: Metabolism > Amino acid metabolism

Modules complete in this genome:
  Tryptophan biosynthesis, chorismate => tryptophan (M00023)
